# Predicted complex ALDH5A1-FABP1-GNPNAT1-MSRB2
Organism: Homo sapiens
Complex Portal accession: CPX-23659

Components:
FABP1 (Fatty acid-binding protein, liver, UniProt P07148)
ALDH5A1 (Succinate-semialdehyde dehydrogenase, mitochondrial, UniProt P51649)
GNPNAT1 (Glucosamine 6-phosphate N-acetyltransferase, UniProt Q96EK6)
MSRB2 (Methionine-R-sulfoxide reductase B2, mitochondrial, UniProt Q9Y3D2)

hu.MAP: huMAP3_14145.1
Evidence: machine learning method evidence used in automatic assertion (ECO:0008004)